AHYPO_012588 targets
Amaranthus hypochondriacus, PlantRegMap

Method: promoter scan with the factor's binding motif, no further support

Genes with the motif in their promoter (1577):
AHYPO_000001, AHYPO_000025, AHYPO_000042, AHYPO_000051, AHYPO_000058, AHYPO_000073, AHYPO_000097, AHYPO_000103, AHYPO_000149, AHYPO_000160, AHYPO_000234, AHYPO_000255, AHYPO_000266, AHYPO_000292, AHYPO_000351, AHYPO_000360, AHYPO_000370, AHYPO_000378, AHYPO_000387, AHYPO_000400, AHYPO_000425, AHYPO_000439, AHYPO_000501, AHYPO_000521, AHYPO_000542,
AHYPO_000545, AHYPO_000566, AHYPO_000593, AHYPO_000659, AHYPO_000660, AHYPO_000675, AHYPO_000676, AHYPO_000682, AHYPO_000686, AHYPO_000694, AHYPO_000712, AHYPO_000729, AHYPO_000736, AHYPO_000766, AHYPO_000779, AHYPO_000809, AHYPO_000818, AHYPO_000823, AHYPO_000839, AHYPO_000848, AHYPO_000853, AHYPO_000865, AHYPO_000867, AHYPO_000939, AHYPO_000943,
AHYPO_000961, AHYPO_000973, AHYPO_000978, AHYPO_000996, AHYPO_000998, AHYPO_001003, AHYPO_001032, AHYPO_001047, AHYPO_001050, AHYPO_001056, AHYPO_001064, AHYPO_001074, AHYPO_001083, AHYPO_001096, AHYPO_001103, AHYPO_001107, AHYPO_001114, AHYPO_001122, AHYPO_001128, AHYPO_001163, AHYPO_001166, AHYPO_001183, AHYPO_001190, AHYPO_001195, AHYPO_001208,
AHYPO_001267, AHYPO_001291, AHYPO_001296, AHYPO_001319, AHYPO_001328, AHYPO_001329, AHYPO_001332, AHYPO_001339, AHYPO_001341, AHYPO_001378, AHYPO_001379, AHYPO_001386, AHYPO_001388, AHYPO_001407, AHYPO_001415, AHYPO_001417, AHYPO_001468, AHYPO_001480, AHYPO_001485, AHYPO_001499, AHYPO_001519, AHYPO_001520, AHYPO_001529, AHYPO_001551, AHYPO_001559,
AHYPO_001578, AHYPO_001587, AHYPO_001606, AHYPO_001619, AHYPO_001637, AHYPO_001640, AHYPO_001693, AHYPO_001750, AHYPO_001769, AHYPO_001789, AHYPO_001798, AHYPO_001809, AHYPO_001825, AHYPO_001834, AHYPO_001845, AHYPO_001876, AHYPO_001886, AHYPO_001899, AHYPO_001900, AHYPO_001909, AHYPO_001910, AHYPO_001919, AHYPO_001928, AHYPO_001937, AHYPO_001956,
AHYPO_001990, AHYPO_002008, AHYPO_002051, AHYPO_002061, AHYPO_002108, AHYPO_002112, AHYPO_002114, AHYPO_002121, AHYPO_002126, AHYPO_002134, AHYPO_002155, AHYPO_002161, AHYPO_002163, AHYPO_002183, AHYPO_002211, AHYPO_002219, AHYPO_002249, AHYPO_002260, AHYPO_002266, AHYPO_002278, AHYPO_002317, AHYPO_002331, AHYPO_002348, AHYPO_002361, AHYPO_002384,
AHYPO_002430, AHYPO_002446, AHYPO_002474, AHYPO_002497, AHYPO_002502, AHYPO_002568, AHYPO_002579, AHYPO_002587, AHYPO_002588, AHYPO_002591, AHYPO_002606, AHYPO_002607, AHYPO_002622, AHYPO_002624, AHYPO_002646, AHYPO_002652, AHYPO_002678, AHYPO_002686, AHYPO_002692, AHYPO_002751, AHYPO_002761, AHYPO_002773, AHYPO_002790, AHYPO_002805, AHYPO_002820,
AHYPO_002823, AHYPO_002836, AHYPO_002837, AHYPO_002840, AHYPO_002852, AHYPO_002864, AHYPO_002886, AHYPO_002913, AHYPO_002928, AHYPO_002952, AHYPO_002959, AHYPO_002964, AHYPO_002968, AHYPO_002985, AHYPO_002999, AHYPO_003023, AHYPO_003025, AHYPO_003055, AHYPO_003091, AHYPO_003095, AHYPO_003099, AHYPO_003120, AHYPO_003131, AHYPO_003143, AHYPO_003156,
AHYPO_003163, AHYPO_003177, AHYPO_003179, AHYPO_003230, AHYPO_003250, AHYPO_003259, AHYPO_003267, AHYPO_003319, AHYPO_003328, AHYPO_003338, AHYPO_003366, AHYPO_003377, AHYPO_003388, AHYPO_003389, AHYPO_003397, AHYPO_003437, AHYPO_003440, AHYPO_003457, AHYPO_003466, AHYPO_003469, AHYPO_003501, AHYPO_003502, AHYPO_003508, AHYPO_003533, AHYPO_003539,
AHYPO_003575, AHYPO_003602, AHYPO_003619, AHYPO_003623, AHYPO_003650, AHYPO_003651, AHYPO_003663, AHYPO_003672, AHYPO_003676, AHYPO_003684, AHYPO_003705, AHYPO_003729, AHYPO_003763, AHYPO_003769, AHYPO_003788, AHYPO_003796, AHYPO_003801, AHYPO_003815, AHYPO_003836, AHYPO_003840, AHYPO_003858, AHYPO_003863, AHYPO_003877, AHYPO_003892, AHYPO_003928,
AHYPO_003958, AHYPO_003959, AHYPO_003980, AHYPO_003982, AHYPO_004018, AHYPO_004022, AHYPO_004047, AHYPO_004055, AHYPO_004071, AHYPO_004083, AHYPO_004096, AHYPO_004153, AHYPO_004157, AHYPO_004168, AHYPO_004169, AHYPO_004192, AHYPO_004208, AHYPO_004223, AHYPO_004243, AHYPO_004251, AHYPO_004278, AHYPO_004279, AHYPO_004286, AHYPO_004297, AHYPO_004310,
AHYPO_004312, AHYPO_004321, AHYPO_004331, AHYPO_004339, AHYPO_004350, AHYPO_004390, AHYPO_004396, AHYPO_004406, AHYPO_004421, AHYPO_004423, AHYPO_004431, AHYPO_004441, AHYPO_004447, AHYPO_004451, AHYPO_004452, AHYPO_004462, AHYPO_004487, AHYPO_004492, AHYPO_004511, AHYPO_004513, AHYPO_004537, AHYPO_004608, AHYPO_004612, AHYPO_004619, AHYPO_004623,
AHYPO_004634, AHYPO_004635, AHYPO_004638, AHYPO_004644, AHYPO_004661, AHYPO_004664, AHYPO_004686, AHYPO_004702, AHYPO_004718, AHYPO_004720, AHYPO_004721, AHYPO_004732, AHYPO_004777, AHYPO_004804, AHYPO_004814, AHYPO_004821, AHYPO_004835, AHYPO_004838, AHYPO_004843, AHYPO_004903, AHYPO_004914, AHYPO_004920, AHYPO_004930, AHYPO_004933, AHYPO_004935,
AHYPO_004942, AHYPO_004954, AHYPO_004975, AHYPO_004982, AHYPO_004990, AHYPO_005008, AHYPO_005025, AHYPO_005036, AHYPO_005039, AHYPO_005048, AHYPO_005067, AHYPO_005072, AHYPO_005092, AHYPO_005102, AHYPO_005149, AHYPO_005159, AHYPO_005168, AHYPO_005170, AHYPO_005173, AHYPO_005178, AHYPO_005211, AHYPO_005232, AHYPO_005240, AHYPO_005244, AHYPO_005245,
AHYPO_005257, AHYPO_005260, AHYPO_005266, AHYPO_005286, AHYPO_005289, AHYPO_005299, AHYPO_005305, AHYPO_005316, AHYPO_005332, AHYPO_005335, AHYPO_005346, AHYPO_005369, AHYPO_005376, AHYPO_005386, AHYPO_005417, AHYPO_005421, AHYPO_005433, AHYPO_005437, AHYPO_005439, AHYPO_005482, AHYPO_005501, AHYPO_005502, AHYPO_005513, AHYPO_005534, AHYPO_005545,
AHYPO_005549, AHYPO_005558, AHYPO_005605, AHYPO_005613, AHYPO_005619, AHYPO_005691, AHYPO_005716, AHYPO_005720, AHYPO_005745, AHYPO_005747, AHYPO_005748, AHYPO_005752, AHYPO_005761, AHYPO_005762, AHYPO_005769, AHYPO_005778, AHYPO_005788, AHYPO_005857, AHYPO_005868, AHYPO_005872, AHYPO_005874, AHYPO_005878, AHYPO_005894, AHYPO_005896, AHYPO_005940,
AHYPO_005959, AHYPO_005969, AHYPO_005984, AHYPO_005992, AHYPO_005995, AHYPO_005999, AHYPO_006016, AHYPO_006059, AHYPO_006080, AHYPO_006083, AHYPO_006092, AHYPO_006102, AHYPO_006118, AHYPO_006123, AHYPO_006125, AHYPO_006133, AHYPO_006151, AHYPO_006160, AHYPO_006161, AHYPO_006162, AHYPO_006192, AHYPO_006221, AHYPO_006224, AHYPO_006267, AHYPO_006269,
AHYPO_006281, AHYPO_006283, AHYPO_006284, AHYPO_006311, AHYPO_006315, AHYPO_006320, AHYPO_006340, AHYPO_006341, AHYPO_006348, AHYPO_006351, AHYPO_006367, AHYPO_006403, AHYPO_006410, AHYPO_006426, AHYPO_006437, AHYPO_006479, AHYPO_006492, AHYPO_006495, AHYPO_006534, AHYPO_006542, AHYPO_006553, AHYPO_006571, AHYPO_006582, AHYPO_006585, AHYPO_006597,
AHYPO_006613, AHYPO_006622, AHYPO_006632, AHYPO_006637, AHYPO_006689, AHYPO_006716, AHYPO_006731, AHYPO_006732, AHYPO_006743, AHYPO_006794, AHYPO_006796, AHYPO_006815, AHYPO_006817, AHYPO_006823, AHYPO_006855, AHYPO_006863, AHYPO_006884, AHYPO_006913, AHYPO_006914, AHYPO_006937, AHYPO_006966, AHYPO_006997, AHYPO_007025, AHYPO_007034, AHYPO_007045,
AHYPO_007047, AHYPO_007068, AHYPO_007071, AHYPO_007080, AHYPO_007088, AHYPO_007104, AHYPO_007134, AHYPO_007136, AHYPO_007159, AHYPO_007161, AHYPO_007165, AHYPO_007181, AHYPO_007190, AHYPO_007192, AHYPO_007204, AHYPO_007215, AHYPO_007233, AHYPO_007239, AHYPO_007251, AHYPO_007265, AHYPO_007266, AHYPO_007288, AHYPO_007289, AHYPO_007317, AHYPO_007332,
AHYPO_007357, AHYPO_007365, AHYPO_007366, AHYPO_007370, AHYPO_007378, AHYPO_007386, AHYPO_007406, AHYPO_007435, AHYPO_007470, AHYPO_007472, AHYPO_007474, AHYPO_007480, AHYPO_007485, AHYPO_007527, AHYPO_007529, AHYPO_007530, AHYPO_007539, AHYPO_007549, AHYPO_007560, AHYPO_007569, AHYPO_007577, AHYPO_007580, AHYPO_007582, AHYPO_007587, AHYPO_007591,
AHYPO_007599, AHYPO_007603, AHYPO_007626, AHYPO_007642, AHYPO_007643, AHYPO_007644, AHYPO_007645, AHYPO_007655, AHYPO_007656, AHYPO_007659, AHYPO_007667, AHYPO_007679, AHYPO_007684, AHYPO_007692, AHYPO_007703, AHYPO_007712, AHYPO_007731, AHYPO_007732, AHYPO_007765, AHYPO_007771, AHYPO_007803, AHYPO_007828, AHYPO_007834, AHYPO_007835, AHYPO_007899,
AHYPO_007915, AHYPO_007918, AHYPO_007921, AHYPO_007924, AHYPO_007926, AHYPO_007927, AHYPO_007932, AHYPO_007938, AHYPO_007942, AHYPO_007951, AHYPO_007952, AHYPO_007971, AHYPO_007984, AHYPO_008002, AHYPO_008006, AHYPO_008043, AHYPO_008076, AHYPO_008094, AHYPO_008098, AHYPO_008141, AHYPO_008151, AHYPO_008159, AHYPO_008166, AHYPO_008209, AHYPO_008218,
AHYPO_008232, AHYPO_008270, AHYPO_008297, AHYPO_008306, AHYPO_008325, AHYPO_008332, AHYPO_008333, AHYPO_008336, AHYPO_008364, AHYPO_008382, AHYPO_008395, AHYPO_008401, AHYPO_008410, AHYPO_008432, AHYPO_008460, AHYPO_008486, AHYPO_008524, AHYPO_008547, AHYPO_008561, AHYPO_008572, AHYPO_008573, AHYPO_008586, AHYPO_008630, AHYPO_008642, AHYPO_008652,
AHYPO_008668, AHYPO_008672, AHYPO_008673, AHYPO_008682, AHYPO_008692, AHYPO_008695, AHYPO_008696, AHYPO_008707, AHYPO_008712, AHYPO_008734, AHYPO_008746, AHYPO_008750, AHYPO_008752, AHYPO_008761, AHYPO_008779, AHYPO_008785, AHYPO_008787, AHYPO_008807, AHYPO_008815, AHYPO_008817, AHYPO_008820, AHYPO_008822, AHYPO_008829, AHYPO_008875, AHYPO_008892,
AHYPO_008894, AHYPO_008935, AHYPO_008945, AHYPO_008950, AHYPO_008955, AHYPO_008991, AHYPO_008995, AHYPO_009000, AHYPO_009010, AHYPO_009017, AHYPO_009022, AHYPO_009036, AHYPO_009042, AHYPO_009060, AHYPO_009118, AHYPO_009141, AHYPO_009153, AHYPO_009157, AHYPO_009168, AHYPO_009178, AHYPO_009191, AHYPO_009200, AHYPO_009211, AHYPO_009225, AHYPO_009238,
AHYPO_009239, AHYPO_009247, AHYPO_009256, AHYPO_009264, AHYPO_009266, AHYPO_009277, AHYPO_009287, AHYPO_009290, AHYPO_009298, AHYPO_009301, AHYPO_009346, AHYPO_009357, AHYPO_009376, AHYPO_009377, AHYPO_009436, AHYPO_009460, AHYPO_009468, AHYPO_009471, AHYPO_009504, AHYPO_009525, AHYPO_009536, AHYPO_009537, AHYPO_009539, AHYPO_009541, AHYPO_009565,
AHYPO_009569, AHYPO_009576, AHYPO_009578, AHYPO_009596, AHYPO_009598, AHYPO_009600, AHYPO_009643, AHYPO_009647, AHYPO_009649, AHYPO_009710, AHYPO_009734, AHYPO_009735, AHYPO_009746, AHYPO_009762, AHYPO_009769, AHYPO_009770, AHYPO_009791, AHYPO_009801, AHYPO_009813, AHYPO_009815, AHYPO_009837, AHYPO_009847, AHYPO_009878, AHYPO_009879, AHYPO_009890,
AHYPO_009909, AHYPO_009923, AHYPO_009948, AHYPO_009959, AHYPO_009988, AHYPO_009992, AHYPO_010001, AHYPO_010010, AHYPO_010017, AHYPO_010047, AHYPO_010084, AHYPO_010085, AHYPO_010091, AHYPO_010092, AHYPO_010106, AHYPO_010107, AHYPO_010111, AHYPO_010114, AHYPO_010116, AHYPO_010119, AHYPO_010123, AHYPO_010131, AHYPO_010142, AHYPO_010147, AHYPO_010193,
AHYPO_010194, AHYPO_010200, AHYPO_010249, AHYPO_010257, AHYPO_010269, AHYPO_010285, AHYPO_010297, AHYPO_010313, AHYPO_010345, AHYPO_010349, AHYPO_010412, AHYPO_010445, AHYPO_010451, AHYPO_010471, AHYPO_010481, AHYPO_010522, AHYPO_010523, AHYPO_010571, AHYPO_010581, AHYPO_010583, AHYPO_010589, AHYPO_010610, AHYPO_010634, AHYPO_010662, AHYPO_010681,
AHYPO_010682, AHYPO_010729, AHYPO_010759, AHYPO_010769, AHYPO_010775, AHYPO_010779, AHYPO_010800, AHYPO_010805, AHYPO_010810, AHYPO_010812, AHYPO_010824, AHYPO_010849, AHYPO_010879, AHYPO_010882, AHYPO_010927, AHYPO_010951, AHYPO_010974, AHYPO_010986, AHYPO_011003, AHYPO_011010, AHYPO_011041, AHYPO_011048, AHYPO_011080, AHYPO_011089, AHYPO_011139,
AHYPO_011143, AHYPO_011155, AHYPO_011179, AHYPO_011194, AHYPO_011195, AHYPO_011244, AHYPO_011251, AHYPO_011263, AHYPO_011279, AHYPO_011283, AHYPO_011291, AHYPO_011294, AHYPO_011299, AHYPO_011310, AHYPO_011311, AHYPO_011358, AHYPO_011363, AHYPO_011380, AHYPO_011398, AHYPO_011435, AHYPO_011442, AHYPO_011451, AHYPO_011460, AHYPO_011467, AHYPO_011503,
AHYPO_011513, AHYPO_011523, AHYPO_011559, AHYPO_011589, AHYPO_011593, AHYPO_011595, AHYPO_011608, AHYPO_011679, AHYPO_011689, AHYPO_011735, AHYPO_011740, AHYPO_011752, AHYPO_011772, AHYPO_011784, AHYPO_011798, AHYPO_011859, AHYPO_011867, AHYPO_011870, AHYPO_011905, AHYPO_011914, AHYPO_011920, AHYPO_011939, AHYPO_011958, AHYPO_011961, AHYPO_011964,
AHYPO_011974, AHYPO_012008, AHYPO_012046, AHYPO_012055, AHYPO_012071, AHYPO_012093, AHYPO_012120, AHYPO_012130, AHYPO_012135, AHYPO_012141, AHYPO_012149, AHYPO_012158, AHYPO_012171, AHYPO_012191, AHYPO_012204, AHYPO_012206, AHYPO_012207, AHYPO_012209, AHYPO_012210, AHYPO_012217, AHYPO_012223, AHYPO_012225, AHYPO_012226, AHYPO_012229, AHYPO_012275,
AHYPO_012284, AHYPO_012286, AHYPO_012304, AHYPO_012323, AHYPO_012336, AHYPO_012343, AHYPO_012344, AHYPO_012345, AHYPO_012350, AHYPO_012364, AHYPO_012409, AHYPO_012413, AHYPO_012424, AHYPO_012426, AHYPO_012495, AHYPO_012504, AHYPO_012513, AHYPO_012525, AHYPO_012532, AHYPO_012543, AHYPO_012554, AHYPO_012558, AHYPO_012561, AHYPO_012562, AHYPO_012566,
AHYPO_012575, AHYPO_012579, AHYPO_012584, AHYPO_012607, AHYPO_012637, AHYPO_012657, AHYPO_012739, AHYPO_012743, AHYPO_012761, AHYPO_012776, AHYPO_012781, AHYPO_012808, AHYPO_012817, AHYPO_012824, AHYPO_012826, AHYPO_012836, AHYPO_012840, AHYPO_012853, AHYPO_012854, AHYPO_012871, AHYPO_012895, AHYPO_012967, AHYPO_013006, AHYPO_013009, AHYPO_013025,
AHYPO_013041, AHYPO_013072, AHYPO_013082, AHYPO_013116, AHYPO_013124, AHYPO_013163, AHYPO_013203, AHYPO_013209, AHYPO_013267, AHYPO_013288, AHYPO_013312, AHYPO_013315, AHYPO_013319, AHYPO_013320, AHYPO_013326, AHYPO_013334, AHYPO_013355, AHYPO_013362, AHYPO_013385, AHYPO_013423, AHYPO_013440, AHYPO_013450, AHYPO_013467, AHYPO_013470, AHYPO_013497,
AHYPO_013508, AHYPO_013512, AHYPO_013516, AHYPO_013522, AHYPO_013539, AHYPO_013541, AHYPO_013546, AHYPO_013575, AHYPO_013578, AHYPO_013587, AHYPO_013597, AHYPO_013604, AHYPO_013611, AHYPO_013621, AHYPO_013623, AHYPO_013669, AHYPO_013676, AHYPO_013680, AHYPO_013704, AHYPO_013710, AHYPO_013716, AHYPO_013721, AHYPO_013726, AHYPO_013744, AHYPO_013751,
AHYPO_013759, AHYPO_013765, AHYPO_013815, AHYPO_013818, AHYPO_013834, AHYPO_013844, AHYPO_013848, AHYPO_013858, AHYPO_013859, AHYPO_013868, AHYPO_013902, AHYPO_013986, AHYPO_013994, AHYPO_014025, AHYPO_014034, AHYPO_014038, AHYPO_014039, AHYPO_014040, AHYPO_014052, AHYPO_014077, AHYPO_014088, AHYPO_014093, AHYPO_014126, AHYPO_014153, AHYPO_014195,
AHYPO_014241, AHYPO_014243, AHYPO_014274, AHYPO_014280, AHYPO_014282, AHYPO_014284, AHYPO_014299, AHYPO_014321, AHYPO_014324, AHYPO_014338, AHYPO_014389, AHYPO_014400, AHYPO_014431, AHYPO_014476, AHYPO_014477, AHYPO_014484, AHYPO_014492, AHYPO_014494, AHYPO_014496, AHYPO_014506, AHYPO_014521, AHYPO_014537, AHYPO_014547, AHYPO_014561, AHYPO_014593,
AHYPO_014622, AHYPO_014639, AHYPO_014663, AHYPO_014666, AHYPO_014695, AHYPO_014697, AHYPO_014702, AHYPO_014705, AHYPO_014707, AHYPO_014720, AHYPO_014737, AHYPO_014776, AHYPO_014778, AHYPO_014806, AHYPO_014807, AHYPO_014809, AHYPO_014821, AHYPO_014829, AHYPO_014850, AHYPO_014871, AHYPO_014878, AHYPO_014898, AHYPO_014913, AHYPO_014940, AHYPO_014954,
AHYPO_014968, AHYPO_014982, AHYPO_014993, AHYPO_014994, AHYPO_015034, AHYPO_015053, AHYPO_015054, AHYPO_015056, AHYPO_015069, AHYPO_015076, AHYPO_015119, AHYPO_015121, AHYPO_015141, AHYPO_015143, AHYPO_015144, AHYPO_015167, AHYPO_015184, AHYPO_015211, AHYPO_015248, AHYPO_015250, AHYPO_015256, AHYPO_015264, AHYPO_015271, AHYPO_015286, AHYPO_015292,
AHYPO_015296, AHYPO_015330, AHYPO_015374, AHYPO_015393, AHYPO_015396, AHYPO_015401, AHYPO_015404, AHYPO_015407, AHYPO_015495, AHYPO_015511, AHYPO_015515, AHYPO_015522, AHYPO_015546, AHYPO_015547, AHYPO_015575, AHYPO_015586, AHYPO_015605, AHYPO_015623, AHYPO_015659, AHYPO_015675, AHYPO_015689, AHYPO_015699, AHYPO_015711, AHYPO_015732, AHYPO_015764,
AHYPO_015786, AHYPO_015788, AHYPO_015795, AHYPO_015822, AHYPO_015829, AHYPO_015842, AHYPO_015860, AHYPO_015869, AHYPO_015888, AHYPO_015911, AHYPO_015941, AHYPO_015942, AHYPO_015952, AHYPO_015959, AHYPO_015966, AHYPO_015968, AHYPO_015982, AHYPO_015987, AHYPO_016007, AHYPO_016008, AHYPO_016015, AHYPO_016018, AHYPO_016021, AHYPO_016048, AHYPO_016058,
AHYPO_016075, AHYPO_016093, AHYPO_016100, AHYPO_016203, AHYPO_016217, AHYPO_016224, AHYPO_016256, AHYPO_016259, AHYPO_016284, AHYPO_016305, AHYPO_016347, AHYPO_016353, AHYPO_016371, AHYPO_016376, AHYPO_016381, AHYPO_016385, AHYPO_016403, AHYPO_016448, AHYPO_016493, AHYPO_016517, AHYPO_016520, AHYPO_016533, AHYPO_016549, AHYPO_016558, AHYPO_016579,
AHYPO_016581, AHYPO_016614, AHYPO_016622, AHYPO_016631, AHYPO_016667, AHYPO_016689, AHYPO_016709, AHYPO_016711, AHYPO_016741, AHYPO_016746, AHYPO_016772, AHYPO_016777, AHYPO_016783, AHYPO_016784, AHYPO_016789, AHYPO_016792, AHYPO_016800, AHYPO_016801, AHYPO_016806, AHYPO_016810, AHYPO_016813, AHYPO_016815, AHYPO_016821, AHYPO_016822, AHYPO_016861,
AHYPO_016885, AHYPO_016943, AHYPO_016965, AHYPO_016974, AHYPO_017008, AHYPO_017020, AHYPO_017027, AHYPO_017032, AHYPO_017036, AHYPO_017058, AHYPO_017076, AHYPO_017084, AHYPO_017088, AHYPO_017091, AHYPO_017096, AHYPO_017098, AHYPO_017123, AHYPO_017152, AHYPO_017199, AHYPO_017220, AHYPO_017242, AHYPO_017268, AHYPO_017272, AHYPO_017280, AHYPO_017285,
AHYPO_017287, AHYPO_017301, AHYPO_017314, AHYPO_017321, AHYPO_017325, AHYPO_017341, AHYPO_017344, AHYPO_017346, AHYPO_017357, AHYPO_017365, AHYPO_017368, AHYPO_017374, AHYPO_017380, AHYPO_017382, AHYPO_017397, AHYPO_017414, AHYPO_017420, AHYPO_017447, AHYPO_017453, AHYPO_017472, AHYPO_017473, AHYPO_017483, AHYPO_017523, AHYPO_017535, AHYPO_017537,
AHYPO_017568, AHYPO_017576, AHYPO_017580, AHYPO_017601, AHYPO_017615, AHYPO_017650, AHYPO_017655, AHYPO_017670, AHYPO_017688, AHYPO_017693, AHYPO_017717, AHYPO_017724, AHYPO_017735, AHYPO_017744, AHYPO_017745, AHYPO_017758, AHYPO_017771, AHYPO_017775, AHYPO_017788, AHYPO_017797, AHYPO_017856, AHYPO_017889, AHYPO_017891, AHYPO_017896, AHYPO_017901,
AHYPO_017904, AHYPO_017958, AHYPO_017977, AHYPO_018000, AHYPO_018005, AHYPO_018007, AHYPO_018044, AHYPO_018063, AHYPO_018089, AHYPO_018093, AHYPO_018101, AHYPO_018126, AHYPO_018164, AHYPO_018170, AHYPO_018171, AHYPO_018179, AHYPO_018180, AHYPO_018183, AHYPO_018212, AHYPO_018222, AHYPO_018231, AHYPO_018244, AHYPO_018270, AHYPO_018299, AHYPO_018332,
AHYPO_018339, AHYPO_018393, AHYPO_018424, AHYPO_018434, AHYPO_018438, AHYPO_018441, AHYPO_018446, AHYPO_018468, AHYPO_018472, AHYPO_018478, AHYPO_018511, AHYPO_018527, AHYPO_018540, AHYPO_018572, AHYPO_018575, AHYPO_018579, AHYPO_018582, AHYPO_018609, AHYPO_018617, AHYPO_018643, AHYPO_018659, AHYPO_018675, AHYPO_018692, AHYPO_018706, AHYPO_018724,
AHYPO_018780, AHYPO_018785, AHYPO_018787, AHYPO_018808, AHYPO_018810, AHYPO_018828, AHYPO_018896, AHYPO_018898, AHYPO_018915, AHYPO_018939, AHYPO_018964, AHYPO_018970, AHYPO_018973, AHYPO_018996, AHYPO_018997, AHYPO_019006, AHYPO_019023, AHYPO_019041, AHYPO_019061, AHYPO_019071, AHYPO_019085, AHYPO_019105, AHYPO_019141, AHYPO_019173, AHYPO_019197,
AHYPO_019219, AHYPO_019236, AHYPO_019270, AHYPO_019272, AHYPO_019289, AHYPO_019293, AHYPO_019314, AHYPO_019321, AHYPO_019331, AHYPO_019350, AHYPO_019364, AHYPO_019367, AHYPO_019370, AHYPO_019371, AHYPO_019400, AHYPO_019406, AHYPO_019408, AHYPO_019414, AHYPO_019428, AHYPO_019436, AHYPO_019444, AHYPO_019480, AHYPO_019500, AHYPO_019511, AHYPO_019519,
AHYPO_019550, AHYPO_019553, AHYPO_019556, AHYPO_019587, AHYPO_019604, AHYPO_019609, AHYPO_019610, AHYPO_019634, AHYPO_019660, AHYPO_019684, AHYPO_019685, AHYPO_019699, AHYPO_019700, AHYPO_019705, AHYPO_019708, AHYPO_019716, AHYPO_019747, AHYPO_019748, AHYPO_019751, AHYPO_019755, AHYPO_019758, AHYPO_019769, AHYPO_019794, AHYPO_019803, AHYPO_019805,
AHYPO_019812, AHYPO_019819, AHYPO_019825, AHYPO_019826, AHYPO_019843, AHYPO_019850, AHYPO_019863, AHYPO_019866, AHYPO_019872, AHYPO_019874, AHYPO_019884, AHYPO_019909, AHYPO_019933, AHYPO_019935, AHYPO_019971, AHYPO_019974, AHYPO_019975, AHYPO_019990, AHYPO_020000, AHYPO_020010, AHYPO_020026, AHYPO_020028, AHYPO_020034, AHYPO_020040, AHYPO_020114,
AHYPO_020115, AHYPO_020132, AHYPO_020179, AHYPO_020180, AHYPO_020189, AHYPO_020207, AHYPO_020233, AHYPO_020253, AHYPO_020255, AHYPO_020259, AHYPO_020273, AHYPO_020316, AHYPO_020351, AHYPO_020364, AHYPO_020384, AHYPO_020396, AHYPO_020427, AHYPO_020452, AHYPO_020454, AHYPO_020461, AHYPO_020481, AHYPO_020503, AHYPO_020504, AHYPO_020512, AHYPO_020526,
AHYPO_020527, AHYPO_020549, AHYPO_020599, AHYPO_020604, AHYPO_020622, AHYPO_020625, AHYPO_020677, AHYPO_020686, AHYPO_020716, AHYPO_020719, AHYPO_020744, AHYPO_020763, AHYPO_020805, AHYPO_020818, AHYPO_020831, AHYPO_020836, AHYPO_020842, AHYPO_020845, AHYPO_020847, AHYPO_020868, AHYPO_020876, AHYPO_020878, AHYPO_020889, AHYPO_020890, AHYPO_020893,
AHYPO_020896, AHYPO_020905, AHYPO_020915, AHYPO_020921, AHYPO_020927, AHYPO_020934, AHYPO_020946, AHYPO_020949, AHYPO_020971, AHYPO_020986, AHYPO_020996, AHYPO_021017, AHYPO_021054, AHYPO_021063, AHYPO_021077, AHYPO_021096, AHYPO_021100, AHYPO_021149, AHYPO_021151, AHYPO_021162, AHYPO_021173, AHYPO_021198, AHYPO_021221, AHYPO_021223, AHYPO_021225,
AHYPO_021241, AHYPO_021253, AHYPO_021273, AHYPO_021283, AHYPO_021286, AHYPO_021306, AHYPO_021324, AHYPO_021326, AHYPO_021333, AHYPO_021356, AHYPO_021357, AHYPO_021364, AHYPO_021375, AHYPO_021411, AHYPO_021443, AHYPO_021457, AHYPO_021474, AHYPO_021477, AHYPO_021482, AHYPO_021484, AHYPO_021491, AHYPO_021511, AHYPO_021537, AHYPO_021546, AHYPO_021547,
AHYPO_021552, AHYPO_021561, AHYPO_021563, AHYPO_021564, AHYPO_021585, AHYPO_021586, AHYPO_021594, AHYPO_021607, AHYPO_021610, AHYPO_021629, AHYPO_021643, AHYPO_021657, AHYPO_021660, AHYPO_021667, AHYPO_021688, AHYPO_021692, AHYPO_021707, AHYPO_021714, AHYPO_021726, AHYPO_021750, AHYPO_021753, AHYPO_021775, AHYPO_021776, AHYPO_021780, AHYPO_021788,
AHYPO_021802, AHYPO_021914, AHYPO_021958, AHYPO_021965, AHYPO_021967, AHYPO_022022, AHYPO_022074, AHYPO_022076, AHYPO_022100, AHYPO_022106, AHYPO_022115, AHYPO_022125, AHYPO_022133, AHYPO_022139, AHYPO_022148, AHYPO_022157, AHYPO_022166, AHYPO_022177, AHYPO_022221, AHYPO_022227, AHYPO_022229, AHYPO_022230, AHYPO_022233, AHYPO_022249, AHYPO_022256,
AHYPO_022275, AHYPO_022295, AHYPO_022301, AHYPO_022308, AHYPO_022329, AHYPO_022339, AHYPO_022347, AHYPO_022364, AHYPO_022374, AHYPO_022376, AHYPO_022389, AHYPO_022399, AHYPO_022404, AHYPO_022416, AHYPO_022462, AHYPO_022465, AHYPO_022474, AHYPO_022477, AHYPO_022501, AHYPO_022512, AHYPO_022513, AHYPO_022530, AHYPO_022531, AHYPO_022570, AHYPO_022572,
AHYPO_022576, AHYPO_022596, AHYPO_022607, AHYPO_022634, AHYPO_022635, AHYPO_022688, AHYPO_022689, AHYPO_022693, AHYPO_022699, AHYPO_022703, AHYPO_022705, AHYPO_022732, AHYPO_022736, AHYPO_022739, AHYPO_022767, AHYPO_022781, AHYPO_022790, AHYPO_022800, AHYPO_022803, AHYPO_022840, AHYPO_022848, AHYPO_022863, AHYPO_022869, AHYPO_022874, AHYPO_022906,
AHYPO_023001, AHYPO_023020
